Thiamine diphosphate biosynthesis in Ophiostoma piceae UAMH 11346

Class: Cofactor biosynthesis. Proteins placed by automatic annotation (unreviewed entries).

Sub-pathway: thiamine diphosphate from thiamine
Step 1 of 1: thiamine diphosphokinase (EC 2.7.6.2). Genes: F503_06015 (S3DBH3)
  thiamine + ATP = thiamine diphosphate + AMP + H(+) [RHEA:11576]

Sub-pathway: thiamine phosphate from 4-amino-2-methyl-5-diphosphomethylpyrimidine and 4-methyl-5-(2-phosphoethyl)-thiazole
Step 1 of 1: thiamine phosphate synthase (EC 2.5.1.3); hydroxyethylthiazole kinase (EC 2.7.1.50). Genes: F503_07941 (S3D210)
  2-(2-carboxy-4-methylthiazol-5-yl)ethyl phosphate + 4-amino-2-methyl-5-(diphosphooxymethyl)pyrimidine + 2 H(+) = thiamine phosphate + CO2 + diphosphate [RHEA:47848]
  2-[(2R,5Z)-2-carboxy-4-methylthiazol-5(2H)-ylidene]ethyl phosphate + 4-amino-2-methyl-5-(diphosphooxymethyl)pyrimidine + 2 H(+) = thiamine phosphate + CO2 + diphosphate [RHEA:47844]
  4-methyl-5-(2-phosphooxyethyl)-thiazole + 4-amino-2-methyl-5-(diphosphooxymethyl)pyrimidine + H(+) = thiamine phosphate + diphosphate [RHEA:22328]
  5-(2-hydroxyethyl)-4-methylthiazole + ATP = 4-methyl-5-(2-phosphooxyethyl)-thiazole + ADP + H(+) [RHEA:24212]

Not placed at a step:
Member. Genes: F503_08622 (S3C9V1)
  N(6)-(pyridoxal phosphate)-L-lysyl-[4-amino-5-hydroxymethyl-2-methylpyrimidine phosphate synthase] + L-histidyl-[4-amino-5-hydroxymethyl-2-methylpyrimidine phosphate synthase] + 2 Fe(3+) + 4 H2O = L-lysyl-[4-amino-5-hydroxymethyl-2-methylpyrimidine phosphate synthase] + (2S)-2-amino-5-hydroxy-4-oxopentanoyl-[4-amino-5-hydroxymethyl-2-methylpyrimidine phosphate synthase] + 4-amino-2-methyl-5-(phosphooxymethyl)pyrimidine + 3-oxopropanoate + 2 Fe(2+) + 2 H(+) [RHEA:65756]
